Pathway: Pyruvate metabolism - Streptobacillus moniliformis
KEGG pathway smf00620
Organism: Streptobacillus moniliformis (Prokaryotes > Bacteria > Fusobacteriota > Streptobacillus)
The steps and any description are KEGG's general ones. This genome's genes are matched to them by orthology.
Only part of this genome's gene assignments is listed here.
Class: Metabolism > Carbohydrate metabolism

[Pyruvate oxidation, pyruvate => acetyl-CoA (module M00307, complete in this genome)]
1. Pyruvate + Thiamin diphosphate => 2-(alpha-Hydroxyethyl)thiamine diphosphate. Pyruvate + Thiamin diphosphate <=> 2-(alpha-Hydroxyethyl)thiamine diphosphate + CO2 (R00014, EC 1.2.4.1). Catalysed by pyruvate dehydrogenase E1 component subunit alpha: Smon_1218; pyruvate dehydrogenase E1 component subunit beta: Smon_1217.
2. 2-(alpha-Hydroxyethyl)thiamine diphosphate + Enzyme N6-(lipoyl)lysine <=> [Dihydrolipoyllysine-residue acetyltransferase] S-acetyldihydrolipoyllysine + Thiamin diphosphate (R03270, EC 1.2.4.1). Catalysed by pyruvate dehydrogenase E1 component subunit alpha: Smon_1218; pyruvate dehydrogenase E1 component subunit beta: Smon_1217.
3. [Dihydrolipoyllysine-residue acetyltransferase] S-acetyldihydrolipoyllysine <=> Acetyl-CoA + Enzyme N6-(dihydrolipoyl)lysine. Acetyl-CoA + Enzyme N6-(dihydrolipoyl)lysine <=> CoA + [Dihydrolipoyllysine-residue acetyltransferase] S-acetyldihydrolipoyllysine (R02569, EC 2.3.1.12). Catalysed by pyruvate dehydrogenase E2 component (dihydrolipoyllysine-residue acetyltransferase): Smon_1216.
  Alternative to steps 1-3: Pyruvate => Acetyl-CoA. Pyruvate + CoA + NAD+ <=> Acetyl-CoA + CO2 + NADH + H+ (R00209, EC 1.2.1.104). Catalysed by pyruvate dehydrogenase E1 component subunit alpha: Smon_1218; pyruvate dehydrogenase E1 component subunit beta: Smon_1217; dihydrolipoyl dehydrogenase: Smon_1215; pyruvate dehydrogenase E2 component (dihydrolipoyllysine-residue acetyltransferase): Smon_1216. Alternatively: 2 Reduced ferredoxin + Acetyl-CoA + CO2 + 2 H+ <=> 2 Oxidized ferredoxin + Pyruvate + CoA (R01196, EC 1.2.7.1). Catalysed by pyruvate-ferredoxin/flavodoxin oxidoreductase: Smon_0300. Alternatively: Pyruvate + CoA + Oxidized flavodoxin <=> Acetyl-CoA + CO2 + Reduced flavodoxin (R10866, EC 1.2.8.1). Catalysed by pyruvate-ferredoxin/flavodoxin oxidoreductase: Smon_0300.
4. Enzyme N6-(dihydrolipoyl)lysine <=> Enzyme N6-(lipoyl)lysine. Enzyme N6-(dihydrolipoyl)lysine + NAD+ <=> Enzyme N6-(lipoyl)lysine + NADH + H+ (R07618, EC 1.8.1.4). Catalysed by dihydrolipoyl dehydrogenase: Smon_1215.

[Further reactions]
  Phosphoenolpyruvate => Oxaloacetate. Orthophosphate + Oxaloacetate <=> H2O + Phosphoenolpyruvate + CO2 (R00345, EC 4.1.1.31). Catalysed by phosphoenolpyruvate carboxylase: Smon_0707.
  Acetyl-CoA <=> Acetyl phosphate. Acetyl-CoA + Orthophosphate <=> CoA + Acetyl phosphate (R00230, EC 2.3.1.8). Catalysed by phosphate acetyltransferase: Smon_0076.
  Phosphoenolpyruvate => Pyruvate. ATP + Pyruvate <=> ADP + Phosphoenolpyruvate (R00200, EC 2.7.1.40). Catalysed by pyruvate kinase: Smon_0413.
  Acetyl-CoA + Formate <=> Pyruvate. Acetyl-CoA + Formate <=> CoA + Pyruvate (R00212, EC 2.3.1.54). Catalysed by formate C-acetyltransferase: Smon_1058.
  Acetyl-CoA => Acetoacetyl-CoA. 2 Acetyl-CoA <=> CoA + Acetoacetyl-CoA (R00238, EC 2.3.1.9). Catalysed by acetyl-CoA C-acetyltransferase: Smon_1292.
  Phosphoenolpyruvate => Pyruvate. Nucleoside triphosphate + Pyruvate <=> NDP + Phosphoenolpyruvate (R02320, EC 2.7.1.40). Catalysed by pyruvate kinase: Smon_0413.
  (S)-Lactate <=> Pyruvate. (S)-Lactate + NAD+ <=> Pyruvate + NADH + H+ (R00703, EC 1.1.1.27). Catalysed by L-lactate dehydrogenase: Smon_0985.
  Acetaldehyde <=> Acetyl-CoA. Acetaldehyde + CoA + NAD+ <=> Acetyl-CoA + NADH + H+ (R00228, EC 1.2.1.10). Catalysed by acetaldehyde dehydrogenase / alcohol dehydrogenase: Smon_1052.
  Ethanol <=> Acetaldehyde. Ethanol + NAD+ <=> Acetaldehyde + NADH + H+ (R00754, EC 1.1.1.1). Catalysed by acetaldehyde dehydrogenase / alcohol dehydrogenase: Smon_1052; alcohol dehydrogenase, propanol-preferring: Smon_0562.
  (R)-S-Lactoylglutathione => (R)-Lactate. (R)-S-Lactoylglutathione + H2O <=> Glutathione + (R)-Lactate (R01736, EC 3.1.2.6). Catalysed by hydroxyacylglutathione hydrolase: Smon_0443.

[Modules complete in this genome]
  Phosphate acetyltransferase-acetate kinase pathway, acetyl-CoA => acetate (M00579)
  Pyruvate oxidation, pyruvate => acetyl-CoA (M00307)
